Erythritol degradation in Roseovarius gaetbuli

Class: Carbohydrate metabolism. Proteins placed by automatic annotation (unreviewed entries).

Member: L-erythrulose-1-phosphate isomerase (EC 5.3.1.33). Genes: tpiA (ROG8370_01949, A0A1X6ZAB5)
  L-erythrulose 1-phosphate = D-erythrulose 4-phosphate [RHEA:49588]
